Phytoene biosynthesis in Nocardia fluminea

Class: Carotenoid biosynthesis. Proteins placed by automatic annotation (unreviewed entries).

Other members. Genes: ATK86_0560 (A0A2N3WXF2), ATK86_1348 (A0A2N3WZL0)
